# Styrene degradation - Kangiella aquimarina
KEGG pathway kam00643
Organism: Kangiella aquimarina (Prokaryotes > Bacteria > other Gammaproteobacteria > Kangiella)
Derived from the reference map by orthology, which does not show that the pathway is active here.
Only part of this genome's gene assignments is listed here.
Class: Metabolism > Xenobiotics biodegradation and metabolism

[Reactions]
- Homogentisate => 4-Maleylacetoacetate. Homogentisate + Oxygen <=> 4-Maleylacetoacetate (R02519, EC 1.13.11.5). Catalysed by homogentisate 1,2-dioxygenase: SR900_07120.
- 4-Maleylacetoacetate <=> 4-Fumarylacetoacetate (R03181, EC 5.2.1.2). Catalysed by maleylacetoacetate isomerase: maiA (SR900_07130).
- 4-Fumarylacetoacetate => Fumarate + Acetoacetate. Acetoacetate + Fumarate <=> 4-Fumarylacetoacetate + H2O (R01364, EC 3.7.1.2). Catalysed by fumarylacetoacetate (FAA) hydrolase: SR900_07125.
